Pyrimidine metabolism - Paraburkholderia phymatum
KEGG pathway bph00240
Organism: Paraburkholderia phymatum (Prokaryotes > Bacteria > Betaproteobacteria > Paraburkholderia)
Derived from the reference map by orthology, which does not show that the pathway is active here.
Class: Metabolism > Nucleotide metabolism

## Pyrimidine degradation, uracil => beta-alanine, thymine => 3-aminoisobutanoate (module M00046, complete in this genome)
1) Uracil <=> 5,6-Dihydrouracil. 5,6-Dihydrouracil + NAD+ <=> Uracil + NADH + H+ (R00977, EC 1.3.1.1). Catalysed by dihydropyrimidine dehydrogenase (NAD+) subunit PreT: Bphy_1535; dihydropyrimidine dehydrogenase (NAD+) subunit PreA: Bphy_1534.
2) 5,6-Dihydrouracil <=> 3-Ureidopropionate. 5,6-Dihydrouracil + H2O <=> 3-Ureidopropionate (R02269, EC 3.5.2.2). Catalysed by dihydropyrimidinase: Bphy_1532, Bphy_4992.
3) 3-Ureidopropionate => beta-Alanine. 3-Ureidopropionate + H2O <=> beta-Alanine + CO2 + Ammonia (R00905, EC 3.5.1.6). Catalysed by beta-ureidopropionase / N-carbamoyl-L-amino-acid hydrolase: Bphy_1536, Bphy_4610, Bphy_6086.
4) New starting compound: Thymine <=> (R)-5,6-Dihydrothymine. (R)-5,6-Dihydrothymine + NAD+ <=> Thymine + NADH + H+ (R11026, EC 1.3.1.1). Catalysed by dihydropyrimidine dehydrogenase (NAD+) subunit PreT: Bphy_1535; dihydropyrimidine dehydrogenase (NAD+) subunit PreA: Bphy_1534.
5) (R)-5,6-Dihydrothymine <=> (R)-3-Ureidoisobutyrate. (R)-5,6-Dihydrothymine + H2O <=> (R)-3-Ureidoisobutyrate (R03055, EC 3.5.2.2). Catalysed by dihydropyrimidinase: Bphy_1532, Bphy_4992.
6) (R)-3-Ureidoisobutyrate => (R)-3-Amino-2-methylpropanoate. (R)-3-Ureidoisobutyrate + H2O <=> (R)-3-Amino-2-methylpropanoate + CO2 + Ammonia (R04666, EC 3.5.1.6). Catalysed by beta-ureidopropionase / N-carbamoyl-L-amino-acid hydrolase: Bphy_1536, Bphy_4610, Bphy_6086.

## Pyrimidine deoxyribonucleotide biosynthesis, UDP => dTTP (module M00938, complete in this genome)
1) UDP => dUDP. dUDP + Thioredoxin disulfide + H2O <=> Thioredoxin + UDP (R02018, EC 1.17.4.1). Catalysed by ribonucleoside-diphosphate reductase alpha chain: Bphy_2639, Bphy_3305; ribonucleoside-diphosphate reductase beta chain: Bphy_2638.
2) dUDP <=> dUTP. ATP + dUDP <=> ADP + dUTP (R02331, EC 2.7.4.6). Catalysed by nucleoside-diphosphate kinase: Bphy_1423.
3) dUTP => dUMP. dUTP + H2O <=> dUMP + Diphosphate (R02100, EC 3.6.1.23). Catalysed by dUTP diphosphatase: Bphy_0570.
4) dUMP => dTMP. dUMP + 5,10-Methylenetetrahydrofolate <=> Dihydrofolate + dTMP (R02101, EC 2.1.1.45). Catalysed by thymidylate synthase: Bphy_0788.
5) dTMP => dTDP. ATP + dTMP <=> ADP + dTDP (R02094, EC 2.7.4.9). Catalysed by dTMP kinase: Bphy_1043.
6) dTDP <=> dTTP. ATP + dTDP <=> ADP + dTTP (R02093, EC 2.7.4.6). Catalysed by nucleoside-diphosphate kinase: Bphy_1423.

## Pyrimidine ribonucleotide biosynthesis, UMP => UDP/UTP,CDP/CTP (module M00052, complete in this genome)
1) UMP <=> UDP. ATP + UMP <=> ADP + UDP (R00158, EC 2.7.4.22). Catalysed by uridylate kinase: Bphy_1336.
2) UDP <=> UTP. ATP + UDP <=> ADP + UTP (R00156, EC 2.7.4.6). Catalysed by nucleoside-diphosphate kinase: Bphy_1423.
3) UTP => CTP. ATP + UTP + Ammonia <=> ADP + Orthophosphate + CTP (R00571, EC 6.3.4.2). Catalysed by CTP synthase: Bphy_1441. Alternatively: ATP + UTP + L-Glutamine + H2O <=> ADP + Orthophosphate + CTP + L-Glutamate (R00573, EC 6.3.4.2). Catalysed by CTP synthase: Bphy_1441.
4) CTP <=> CDP. ATP + CDP <=> ADP + CTP (R00570, EC 2.7.4.6). Catalysed by nucleoside-diphosphate kinase: Bphy_1423.

## Deoxyribonucleotide biosynthesis, ADP/GDP/CDP/UDP => dATP/dGTP/dCTP/dUTP (module M00053, complete in this genome)
1) ADP => dADP. dADP + Thioredoxin disulfide + H2O <=> Thioredoxin + ADP (R02017, EC 1.17.4.1). Catalysed by ribonucleoside-diphosphate reductase alpha chain: Bphy_2639, Bphy_3305; ribonucleoside-diphosphate reductase beta chain: Bphy_2638.
2) dADP => dATP. ATP + dADP <=> ADP + dATP (R01137, EC 2.7.4.6). Catalysed by nucleoside-diphosphate kinase: Bphy_1423.
3) New starting compound: GDP => dGDP. dGDP + Thioredoxin disulfide + H2O <=> GDP + Thioredoxin (R02019, EC 1.17.4.1). Catalysed by ribonucleoside-diphosphate reductase alpha chain: Bphy_2639, Bphy_3305; ribonucleoside-diphosphate reductase beta chain: Bphy_2638.
4) dGDP => dGTP. ATP + dGDP <=> ADP + dGTP (R01857, EC 2.7.4.6). Catalysed by nucleoside-diphosphate kinase: Bphy_1423.
5) New starting compound: CDP => dCDP. dCDP + Thioredoxin disulfide + H2O <=> Thioredoxin + CDP (R02024, EC 1.17.4.1). Catalysed by ribonucleoside-diphosphate reductase alpha chain: Bphy_2639, Bphy_3305; ribonucleoside-diphosphate reductase beta chain: Bphy_2638.
6) dCDP <=> dCTP. ATP + dCDP <=> ADP + dCTP (R02326, EC 2.7.4.6). Catalysed by nucleoside-diphosphate kinase: Bphy_1423.
7) New starting compound: UDP => dUDP. Reaction R02018 (Bphy_2639, Bphy_3305, Bphy_2638), as in step 1 of module M00938.
8) dUDP <=> dUTP. Reaction R02331 (Bphy_1423), as in step 2 of module M00938.

## De novo pyrimidine biosynthesis, glutamine (+ PRPP) => UMP (module M00051, partly present)
1) L-Glutamine => Carbamoyl phosphate. 2 ATP + L-Glutamine + HCO3- + H2O <=> 2 ADP + Orthophosphate + L-Glutamate + Carbamoyl phosphate (R00575, EC 6.3.5.5). Catalysed by carbamoyl-phosphate synthase large subunit: Bphy_0874; carbamoyl-phosphate synthase small subunit: Bphy_0873.
2) Carbamoyl phosphate => N-Carbamoyl-L-aspartate. Carbamoyl phosphate + L-Aspartate <=> Orthophosphate + N-Carbamoyl-L-aspartate (R01397, EC 2.1.3.2). Catalysed by aspartate carbamoyltransferase catalytic subunit: Bphy_2324, Bphy_4730.
3) N-Carbamoyl-L-aspartate <=> (S)-Dihydroorotate. (S)-Dihydroorotate + H2O <=> N-Carbamoyl-L-aspartate (R01993, EC 3.5.2.3). Catalysed by dihydroorotase: Bphy_2323, Bphy_2567, Bphy_4546.
4) (S)-Dihydroorotate <=> Orotate. (S)-Dihydroorotate + Quinone <=> Orotate + Hydroquinone (R01868, EC 1.3.5.2). Catalysed by dihydroorotate dehydrogenase: Bphy_1664.
5) Orotate + 5-Phospho-alpha-D-ribose 1-diphosphate <=> Orotidine 5'-phosphate. Orotidine 5'-phosphate + Diphosphate <=> Orotate + 5-Phospho-alpha-D-ribose 1-diphosphate (R01870, EC 2.4.2.10). Catalysed by orotate phosphoribosyltransferase: Bphy_2871.
6) Orotidine 5'-phosphate => UMP. Orotidine 5'-phosphate <=> UMP + CO2 (R00965, EC 4.1.1.23). Catalysed by orotidine-5'-phosphate decarboxylase: Bphy_2609.

## Further reactions
3-Oxopropanoate => 3-Hydroxypropanoate. 3-Hydroxypropanoate + NADP+ <=> 3-Oxopropanoate + NADPH + H+ (R09289, EC 1.1.1.-). Catalysed by 3-hydroxy acid dehydrogenase / malonic semialdehyde reductase: Bphy_2450.
Uracil => UMP. UMP + Diphosphate <=> Uracil + 5-Phospho-alpha-D-ribose 1-diphosphate (R00966, EC 2.4.2.9). Catalysed by uracil phosphoribosyltransferase: Bphy_2063; pyrimidine operon attenuation protein / uracil phosphoribosyltransferase: Bphy_2325.
UMP => Uridine. UMP + H2O <=> Uridine + Orthophosphate (R00963, EC 3.1.3.5). Catalysed by 5'-nucleotidase: Bphy_0369; 5'/3'-nucleotidase: Bphy_0959, Bphy_6551.
Uracil <=> Pseudouridine 5'-phosphate. Uracil + D-Ribose 5-phosphate <=> Pseudouridine 5'-phosphate + H2O (R01055, EC 4.2.1.70). Catalysed by pseudouridylate synthase: Bphy_6602.
Uridine <=> Uracil. Uridine + Orthophosphate <=> Uracil + alpha-D-Ribose 1-phosphate (R01876, EC 2.4.2.2). Catalysed by purine/pyrimidine-nucleoside phosphorylase: Bphy_6412.
dUMP => dUDP. ATP + dUMP <=> ADP + dUDP (R02098, EC 2.7.4.9). Catalysed by dTMP kinase: Bphy_1043.
dUMP => Deoxyuridine. dUMP + H2O <=> Deoxyuridine + Orthophosphate (R02102, EC 3.1.3.5). Catalysed by 5'-nucleotidase: Bphy_0369; 5'/3'-nucleotidase: Bphy_0959, Bphy_6551.
dTMP => Thymidine. dTMP + H2O <=> Thymidine + Orthophosphate (R01569, EC 3.1.3.5). Catalysed by 5'-nucleotidase: Bphy_0369; 5'/3'-nucleotidase: Bphy_0959, Bphy_6551.
Thymidine <=> Thymine + 2-Deoxy-D-ribose 1-phosphate. Thymidine + Orthophosphate <=> Thymine + 2-Deoxy-D-ribose 1-phosphate (R01570, EC 2.4.2.2). Catalysed by purine/pyrimidine-nucleoside phosphorylase: Bphy_6412.
dTTP => dTMP. dTTP + H2O <=> dTMP + Diphosphate (R11323, EC 3.6.1.-). Catalysed by nucleoside triphosphate pyrophosphatase: Bphy_2070.
UTP => UMP. UTP + H2O <=> UMP + Diphosphate (R00662, EC 3.6.1.-). Catalysed by nucleoside triphosphate pyrophosphatase: Bphy_2070.
CTP => CMP. CTP + H2O <=> CMP + Diphosphate (R00515, EC 3.6.1.-). Catalysed by nucleoside triphosphate pyrophosphatase: Bphy_2070.
Cytosine => Uracil. Cytosine + H2O <=> Uracil + Ammonia (R00974, EC 3.5.4.1). Catalysed by cytosine/creatinine deaminase: Bphy_1477.
Cytosine <=> Cytidine. Cytidine + Orthophosphate <=> Cytosine + alpha-D-Ribose 1-phosphate (R02296, EC 2.4.2.2). Catalysed by purine/pyrimidine-nucleoside phosphorylase: Bphy_6412.
CMP => Cytidine. CMP + H2O <=> Cytidine + Orthophosphate (R00511, EC 3.1.3.5). Catalysed by 5'-nucleotidase: Bphy_0369; 5'/3'-nucleotidase: Bphy_0959, Bphy_6551.
CMP <=> CDP. ATP + CMP <=> ADP + CDP (R00512, EC 2.7.4.25). Catalysed by CMP/dCMP kinase: Bphy_0745.
dCMP => Deoxycytidine. dCMP + H2O <=> Deoxycytidine + Orthophosphate (R01664, EC 3.1.3.5). Catalysed by 5'-nucleotidase: Bphy_0369; 5'/3'-nucleotidase: Bphy_0959, Bphy_6551.
dCMP <=> dCDP. ATP + dCMP <=> ADP + dCDP (R01665, EC 2.7.4.25). Catalysed by CMP/dCMP kinase: Bphy_0745.
2'-Deoxy-5-hydroxymethylcytidine-5'-diphosphate => 2'-Deoxy-5-hydroxymethylcytidine-5'-triphosphate. 2'-Deoxy-5-hydroxymethylcytidine-5'-diphosphate + ATP <=> 2'-Deoxy-5-hydroxymethylcytidine-5'-triphosphate + ADP (R00139, EC 2.7.4.6). Catalysed by nucleoside-diphosphate kinase: Bphy_1423.
dCTP => dUTP. dCTP + H2O <=> dUTP + Ammonia (R02325, EC 3.5.4.13). Catalysed by dCTP deaminase: Bphy_2187.
5-Methylcytosine => Thymine. 5-Methylcytosine + H2O <=> Thymine + Ammonia (R01411, EC 3.5.4.1). Catalysed by cytosine/creatinine deaminase: Bphy_1477.
3'-UMP => Uridine. 3'-UMP + H2O <=> Uridine + Orthophosphate (R01877, EC 3.1.3.6). Catalysed by 5'/3'-nucleotidase: Bphy_0959, Bphy_6551.
3'-CMP => Cytidine. 3'-CMP + H2O <=> Cytidine + Orthophosphate (R02370, EC 3.1.3.6). Catalysed by 5'/3'-nucleotidase: Bphy_0959, Bphy_6551.

## Compounds on the reference map, across all species
UDP; DNA; RNA; CMP; CTP; L-Glutamine; UTP; Urea; beta-Alanine; UMP; Uracil; CDP; 5-Phospho-alpha-D-ribose 1-diphosphate; Carbamoyl phosphate; Thymine; Thymidine; 3-Oxopropanoate; dCMP; Orotate; Uridine; (S)-Dihydroorotate; dTDP; dTMP; dUMP; Cytosine; Malonate; 5,6-Dihydrouracil; N-Carbamoyl-L-aspartate; dCTP; dTTP; dUTP; Cytidine; Deoxyuridine; 2-Deoxy-D-ribose 1-phosphate; dCDP; Barbiturate; Deoxycytidine; 3',5'-Cyclic CMP; 3-Hydroxypropanoate; Orotidine 5'-phosphate; Pseudouridine 5'-phosphate; (R)-3-Amino-2-methylpropanoate; dUDP; 3'-UMP; Carbamate; Pseudouridine; Methylmalonate; 2',3'-Cyclic CMP; 2',3'-Cyclic UMP; 5-Methylcytosine; 3-Ureidopropionate; 5-Hydroxymethyldeoxycytidylate; 5-Methylbarbiturate; 3'-CMP; P1,P4-Bis(5'-uridyl) tetraphosphate; 2'-Deoxy-5-hydroxymethylcytidine-5'-diphosphate; 2'-Deoxy-5-hydroxymethylcytidine-5'-triphosphate; 3-Oxo-3-ureidopropanoate; (Z)-3-Ureidoacrylate peracid; (Z)-3-Peroxyaminoacrylate; Aminoacrylate; Ureidoacrylate; 3-Oxo-3-ureidoisobutyrate; (R)-5,6-Dihydrothymine; (R)-3-Ureidoisobutyrate; 3',5'-Cyclic UMP

## Modules complete in this genome
Pyrimidine degradation, uracil => beta-alanine, thymine => 3-aminoisobutanoate (M00046)
Pyrimidine ribonucleotide biosynthesis, UMP => UDP/UTP,CDP/CTP (M00052)
Deoxyribonucleotide biosynthesis, ADP/GDP/CDP/UDP => dATP/dGTP/dCTP/dUTP (M00053)
Pyrimidine deoxyribonucleotide biosynthesis, UDP => dTTP (M00938)

## Related pathways
Pentose phosphate pathway; Arginine biosynthesis; Alanine, aspartate and glutamate metabolism; Valine, leucine and isoleucine degradation; beta-Alanine metabolism
